EMBL GEMs Celeribacter indicus P73: Tyrosine metabolism
Organism: Celeribacter indicus P73
6 reactions and 3 genes.
The model file names no subsystems; reactions are grouped by the subsystem or pathway that their identifiers have in BiGG, VMH, KEGG or MetaCyc, so a group may be only a fragment of its pathway.

- 3-(4-Hydroxyphenyl)pyruvate + O2 => CO2 + Homogentisate in the cytosol. 4 Hydroxyphenylpyruvateoxygen oxidoreductase (EC 1.13.11.27), no gene assigned.
- O2 + Homogentisate => H+ + 4 Maleylacetoacetate in the cytosol. Homogentisateoxygen 1 2 oxidoreductase  decyclizing (EC 1.13.11.5), encoded by WP_043871310.1.
- 4 Maleylacetoacetate => 4 Fumarylacetoacetate in the cytosol. Maleylacetoacetate isomerase (EC 5.2.1.2), encoded by WP_043868060.1.
- H2O + 4 Fumarylacetoacetate => Acetoacetate + Fumarate + H+ in the cytosol. Fumarylacetoacetase (EC 3.7.1.2), no gene assigned.
- H2O + NAD+ + 2-Hydroxy-5-carboxymethylmuconate-Semialdehyde => 2 H+ + NADH + 5-Carboxymethyl-2-hydroxymuconate in the cytosol. 4 carboxy 2 hydroxymuconate 6 semialdehyde dehydrogenase (EC 1.2.1.60), no gene assigned.
- 2-Hydroxyhepta-2-4-dienedioate <=> 2-Oxohept-3-ene-1,7-dioate in the cytosol. 2-hydroxyhepta-2,4-diene-1,7-dioate isomerase, encoded by WP_043869093.1.

Genes: WP_043871310.1, WP_043869093.1, WP_043868060.1